Organism: Acer truncatum
Source: MapMan bin assignment (PLAZA 5.0)

Genes assigned to this bin (1):
- Atru.chr3.2648

MapMan bin: Protein biosynthesis > mRNA quality control > Exon Junction complex (EJC) > core components > component Y14
Identifier: 17.3.1.1.3
Parent bin: Protein biosynthesis > mRNA quality control > Exon Junction complex (EJC) > core components
